Dimethylallyl diphosphate biosynthesis in Bradyrhizobium icense

Class: Isoprenoid biosynthesis. Proteins placed by automatic annotation (unreviewed entries).

Sub-pathway: dimethylallyl diphosphate from (2E)-4-hydroxy-3-methylbutenyl diphosphate
Step 1 of 1: 4-hydroxy-3-methylbut-2-enyl diphosphate reductase (EC 1.17.7.4). Genes: ispH (LMTR13_03500, A0A1B1U9D7), ispH (LMTR13_28315, A0A1B1UKX5)
  dimethylallyl diphosphate + 2 oxidized [2Fe-2S]-[ferredoxin] + H2O = (2E)-4-hydroxy-3-methylbut-2-enyl diphosphate + 2 reduced [2Fe-2S]-[ferredoxin] + 2 H(+) [RHEA:24825]
  isopentenyl diphosphate + 2 oxidized [2Fe-2S]-[ferredoxin] + H2O = (2E)-4-hydroxy-3-methylbut-2-enyl diphosphate + 2 reduced [2Fe-2S]-[ferredoxin] + 2 H(+) [RHEA:24488]
